A KEGG organism pathway
Organism: Dickeya zeae (Prokaryotes > Bacteria > Enterobacteria > Dickeya)
The steps and any description are KEGG's general ones. This genome's genes are matched to them by orthology.
Only part of this genome's gene assignments is listed here.

Reaction sequence 1 (genes listed for only part of it)
1. Palmitoyl-CoA => trans-Hexadec-2-enoyl-CoA. Palmitoyl-CoA + FAD <=> trans-Hexadec-2-enoyl-CoA + FADH2 (R01279, EC 1.3.99.-). Catalysed by acyl-CoA dehydrogenase: fadE (W909_15565).
2. trans-Hexadec-2-enoyl-CoA <=> (S)-3-Hydroxyhexadecanoyl-CoA. (S)-3-Hydroxyhexadecanoyl-CoA <=> trans-Hexadec-2-enoyl-CoA + H2O (R04738, EC 4.2.1.17). Catalysed by 3-hydroxyacyl-CoA dehydrogenase / enoyl-CoA hydratase / 3-hydroxybutyryl-CoA epimerase: fadJ (W909_13690); 3-hydroxyacyl-CoA dehydrogenase / enoyl-CoA hydratase / 3-hydroxybutyryl-CoA epimerase / enoyl-CoA isomerase: fadB (W909_00985).
3. (S)-3-Hydroxyhexadecanoyl-CoA <=> 3-Oxopalmitoyl-CoA. (S)-3-Hydroxyhexadecanoyl-CoA + NAD+ <=> 3-Oxopalmitoyl-CoA + NADH + H+ (R04737, EC 1.1.1.35). Catalysed by 3-hydroxyacyl-CoA dehydrogenase / enoyl-CoA hydratase / 3-hydroxybutyryl-CoA epimerase: fadJ; 3-hydroxyacyl-CoA dehydrogenase / enoyl-CoA hydratase / 3-hydroxybutyryl-CoA epimerase / enoyl-CoA isomerase: fadB.
4. 3-Oxopalmitoyl-CoA <=> Tetradecanoyl-CoA + Acetyl-CoA. Tetradecanoyl-CoA + Acetyl-CoA <=> CoA + 3-Oxopalmitoyl-CoA (R03991, EC 2.3.1.16). Catalysed by acetyl-CoA acyltransferase: fadA (W909_00980), fadI (W909_13695).
5. Tetradecanoyl-CoA => trans-Tetradec-2-enoyl-CoA. Tetradecanoyl-CoA + FAD <=> trans-Tetradec-2-enoyl-CoA + FADH2 (R03990, EC 1.3.99.-). Catalysed by acyl-CoA dehydrogenase: fadE.
6. trans-Tetradec-2-enoyl-CoA <=> (S)-3-Hydroxytetradecanoyl-CoA. (S)-3-Hydroxytetradecanoyl-CoA <=> trans-Tetradec-2-enoyl-CoA + H2O (R04740, EC 4.2.1.17). Catalysed by 3-hydroxyacyl-CoA dehydrogenase / enoyl-CoA hydratase / 3-hydroxybutyryl-CoA epimerase: fadJ; 3-hydroxyacyl-CoA dehydrogenase / enoyl-CoA hydratase / 3-hydroxybutyryl-CoA epimerase / enoyl-CoA isomerase: fadB.
7. (S)-3-Hydroxytetradecanoyl-CoA <=> 3-Oxotetradecanoyl-CoA. (S)-3-Hydroxytetradecanoyl-CoA + NAD+ <=> 3-Oxotetradecanoyl-CoA + NADH (R04739, EC 1.1.1.35). Catalysed by 3-hydroxyacyl-CoA dehydrogenase / enoyl-CoA hydratase / 3-hydroxybutyryl-CoA epimerase: fadJ; 3-hydroxyacyl-CoA dehydrogenase / enoyl-CoA hydratase / 3-hydroxybutyryl-CoA epimerase / enoyl-CoA isomerase: fadB.
8. 3-Oxotetradecanoyl-CoA <=> Lauroyl-CoA + Acetyl-CoA. Lauroyl-CoA + Acetyl-CoA <=> CoA + 3-Oxotetradecanoyl-CoA (R03858, EC 2.3.1.16). Catalysed by acetyl-CoA acyltransferase: fadA, fadI.
9. Lauroyl-CoA => 2-trans-Dodecenoyl-CoA. Lauroyl-CoA + FAD <=> 2-trans-Dodecenoyl-CoA + FADH2 (R03857, EC 1.3.99.-). Catalysed by acyl-CoA dehydrogenase: fadE.
10. 2-trans-Dodecenoyl-CoA <=> (S)-3-Hydroxydodecanoyl-CoA. (S)-3-Hydroxydodecanoyl-CoA <=> 2-trans-Dodecenoyl-CoA + H2O (R04170, EC 4.2.1.17). Catalysed by 3-hydroxyacyl-CoA dehydrogenase / enoyl-CoA hydratase / 3-hydroxybutyryl-CoA epimerase: fadJ; 3-hydroxyacyl-CoA dehydrogenase / enoyl-CoA hydratase / 3-hydroxybutyryl-CoA epimerase / enoyl-CoA isomerase: fadB.
11. (S)-3-Hydroxydodecanoyl-CoA <=> 3-Oxododecanoyl-CoA. (S)-3-Hydroxydodecanoyl-CoA + NAD+ <=> 3-Oxododecanoyl-CoA + NADH + H+ (R04741, EC 1.1.1.35). Catalysed by 3-hydroxyacyl-CoA dehydrogenase / enoyl-CoA hydratase / 3-hydroxybutyryl-CoA epimerase: fadJ; 3-hydroxyacyl-CoA dehydrogenase / enoyl-CoA hydratase / 3-hydroxybutyryl-CoA epimerase / enoyl-CoA isomerase: fadB.
12. 3-Oxododecanoyl-CoA <=> Decanoyl-CoA + Acetyl-CoA. Decanoyl-CoA + Acetyl-CoA <=> CoA + 3-Oxododecanoyl-CoA (R04742, EC 2.3.1.16). Catalysed by acetyl-CoA acyltransferase: fadA, fadI.
13. Decanoyl-CoA => trans-Dec-2-enoyl-CoA. Decanoyl-CoA + FAD <=> trans-Dec-2-enoyl-CoA + FADH2 (R04754, EC 1.3.99.-). Catalysed by acyl-CoA dehydrogenase: fadE.
14. trans-Dec-2-enoyl-CoA <=> (S)-Hydroxydecanoyl-CoA. (S)-Hydroxydecanoyl-CoA <=> trans-Dec-2-enoyl-CoA + H2O (R04744, EC 4.2.1.17). Catalysed by 3-hydroxyacyl-CoA dehydrogenase / enoyl-CoA hydratase / 3-hydroxybutyryl-CoA epimerase: fadJ; 3-hydroxyacyl-CoA dehydrogenase / enoyl-CoA hydratase / 3-hydroxybutyryl-CoA epimerase / enoyl-CoA isomerase: fadB.
15. (S)-Hydroxydecanoyl-CoA <=> 3-Oxodecanoyl-CoA. Reaction R04743.
16. 3-Oxodecanoyl-CoA <=> Octanoyl-CoA + Acetyl-CoA. Octanoyl-CoA + Acetyl-CoA <=> CoA + 3-Oxodecanoyl-CoA (R03778, EC 2.3.1.16). Catalysed by acetyl-CoA acyltransferase: fadA, fadI.
17. Octanoyl-CoA => trans-Oct-2-enoyl-CoA. Octanoyl-CoA + FAD <=> trans-Oct-2-enoyl-CoA + FADH2 (R03777, EC 1.3.99.-). Catalysed by acyl-CoA dehydrogenase: fadE.
18. trans-Oct-2-enoyl-CoA <=> (S)-3-Hydroxyoctanoyl-CoA. (S)-3-Hydroxyoctanoyl-CoA <=> trans-Oct-2-enoyl-CoA + H2O (R04746, EC 4.2.1.17). Catalysed by 3-hydroxyacyl-CoA dehydrogenase / enoyl-CoA hydratase / 3-hydroxybutyryl-CoA epimerase: fadJ; 3-hydroxyacyl-CoA dehydrogenase / enoyl-CoA hydratase / 3-hydroxybutyryl-CoA epimerase / enoyl-CoA isomerase: fadB.
19. (S)-3-Hydroxyoctanoyl-CoA <=> 3-Oxooctanoyl-CoA. (S)-3-Hydroxyoctanoyl-CoA + NAD+ <=> 3-Oxooctanoyl-CoA + NADH + H+ (R04745, EC 1.1.1.35). Catalysed by 3-hydroxyacyl-CoA dehydrogenase / enoyl-CoA hydratase / 3-hydroxybutyryl-CoA epimerase: fadJ; 3-hydroxyacyl-CoA dehydrogenase / enoyl-CoA hydratase / 3-hydroxybutyryl-CoA epimerase / enoyl-CoA isomerase: fadB.
20. 3-Oxooctanoyl-CoA <=> Hexanoyl-CoA + Acetyl-CoA. Hexanoyl-CoA + Acetyl-CoA <=> CoA + 3-Oxooctanoyl-CoA (R04747, EC 2.3.1.16). Catalysed by acetyl-CoA acyltransferase: fadA, fadI.
21. Hexanoyl-CoA => trans-Hex-2-enoyl-CoA. Hexanoyl-CoA + FAD <=> trans-Hex-2-enoyl-CoA + FADH2 (R04751, EC 1.3.99.-). Catalysed by acyl-CoA dehydrogenase: fadE.
22. trans-Hex-2-enoyl-CoA <=> (S)-Hydroxyhexanoyl-CoA. (S)-Hydroxyhexanoyl-CoA <=> trans-Hex-2-enoyl-CoA + H2O (R04749, EC 4.2.1.17). Catalysed by 3-hydroxyacyl-CoA dehydrogenase / enoyl-CoA hydratase / 3-hydroxybutyryl-CoA epimerase: fadJ; 3-hydroxyacyl-CoA dehydrogenase / enoyl-CoA hydratase / 3-hydroxybutyryl-CoA epimerase / enoyl-CoA isomerase: fadB.
23. (S)-Hydroxyhexanoyl-CoA <=> 3-Oxohexanoyl-CoA. (S)-Hydroxyhexanoyl-CoA + NAD+ <=> 3-Oxohexanoyl-CoA + NADH + H+ (R04748, EC 1.1.1.35). Catalysed by 3-hydroxyacyl-CoA dehydrogenase / enoyl-CoA hydratase / 3-hydroxybutyryl-CoA epimerase: fadJ; 3-hydroxyacyl-CoA dehydrogenase / enoyl-CoA hydratase / 3-hydroxybutyryl-CoA epimerase / enoyl-CoA isomerase: fadB.
24. 3-Oxohexanoyl-CoA <=> Butanoyl-CoA + Acetyl-CoA. Acetyl-CoA + Butanoyl-CoA <=> CoA + 3-Oxohexanoyl-CoA (R01177, EC 2.3.1.16). Catalysed by acetyl-CoA acyltransferase: fadA, fadI.
25. Butanoyl-CoA => Crotonoyl-CoA. Butanoyl-CoA + FAD <=> FADH2 + Crotonoyl-CoA (R01175, EC 1.3.99.-). Catalysed by acyl-CoA dehydrogenase: fadE.
26. Crotonoyl-CoA <=> (S)-3-Hydroxybutanoyl-CoA. (S)-3-Hydroxybutanoyl-CoA <=> Crotonoyl-CoA + H2O (R03026, EC 4.2.1.17). Catalysed by 3-hydroxyacyl-CoA dehydrogenase / enoyl-CoA hydratase / 3-hydroxybutyryl-CoA epimerase: fadJ; 3-hydroxyacyl-CoA dehydrogenase / enoyl-CoA hydratase / 3-hydroxybutyryl-CoA epimerase / enoyl-CoA isomerase: fadB.
27. (S)-3-Hydroxybutanoyl-CoA <=> Acetoacetyl-CoA. (S)-3-Hydroxybutanoyl-CoA + NAD+ <=> Acetoacetyl-CoA + NADH + H+ (R01975, EC 1.1.1.35). Catalysed by 3-hydroxyacyl-CoA dehydrogenase / enoyl-CoA hydratase / 3-hydroxybutyryl-CoA epimerase: fadJ; 3-hydroxyacyl-CoA dehydrogenase / enoyl-CoA hydratase / 3-hydroxybutyryl-CoA epimerase / enoyl-CoA isomerase: fadB.
28. Acetoacetyl-CoA <=> Acetyl-CoA. 2 Acetyl-CoA <=> CoA + Acetoacetyl-CoA (R00238, EC 2.3.1.16). Catalysed by acetyl-CoA acyltransferase: fadA, fadI.

Further reactions
  Hexadecanoic acid <=> Palmitoyl-CoA. ATP + Hexadecanoic acid + CoA <=> AMP + Palmitoyl-CoA + Diphosphate (R01280, EC 6.2.1.3). Catalysed by long-chain-fatty-acid---CoA ligase: W909_10120.
  (S)-3-Hydroxybutanoyl-CoA <=> (R)-3-Hydroxybutanoyl-CoA (R03276, EC 5.1.2.3). Catalysed by 3-hydroxyacyl-CoA dehydrogenase / enoyl-CoA hydratase / 3-hydroxybutyryl-CoA epimerase: fadJ; 3-hydroxyacyl-CoA dehydrogenase / enoyl-CoA hydratase / 3-hydroxybutyryl-CoA epimerase / enoyl-CoA isomerase: fadB.
  Acyl-carrier protein + Long-chain fatty acid <=> Long-chain acyl-[acyl-carrier protein]. ATP + Long-chain fatty acid + Acyl-carrier protein <=> AMP + Diphosphate + Long-chain acyl-[acyl-carrier protein] (R01406, EC 6.2.1.20). Catalysed by acyl-[acyl-carrier-protein]-phospholipid O-acyltransferase / long-chain-fatty-acid--[acyl-carrier-protein] ligase: W909_16340.
  cis,cis-3,6-Dodecadienoyl-CoA <=> trans,cis-Lauro-2,6-dienoyl-CoA (R04756, EC 5.3.3.8). Catalysed by 3-hydroxyacyl-CoA dehydrogenase / enoyl-CoA hydratase / 3-hydroxybutyryl-CoA epimerase / enoyl-CoA isomerase: fadB.
  Primary alcohol <=> Aldehyde. Primary alcohol + NAD+ <=> Aldehyde + NADH + H+ (R00623, EC 1.1.1.1). Catalysed by S-(hydroxymethyl)glutathione dehydrogenase / alcohol dehydrogenase: W909_08295.

The pathway described above: Fatty acid degradation - Dickeya zeae
KEGG pathway dzc00071
Class: Metabolism > Lipid metabolism

Modules complete in this genome
  beta-Oxidation, acyl-CoA synthesis (M00086)
  beta-Oxidation (M00087)
